# Streptomycin biosynthesis - Paenibacillus swuensis
KEGG pathway pswu00521
Organism: Paenibacillus swuensis (Prokaryotes > Bacteria > Bacilli > Paenibacillus)
Projected from a reference pathway through KEGG orthologs, so not all of it need apply to this organism.
Class: Metabolism > Biosynthesis of other secondary metabolites

Streptomycin is an aminocyclitol-aminoglycoside antibiotic produced by Streptomyces griseus. Streptomycin consists of aminocyclitol (streptidine), 6-deoxyhexose (streptose), and N-methyl-L-glucosamine moieties, which are formed by independent biosynthetic pathways. All of the moieties are derived from D-glucose. The streptidine moiety is synthesized via myo-inositol, which is then oxidized at C-1 and transaminated to give scyllo-inosamine. After phosphorylation, the compound is transamidinated by arginine. The same procedure is repeated at the C-3 position. The streptose moiety is made from D-glucose via a dTDP-glucose pathway. The exact biosynthetic route for the N-methyl-L-glucosamine moiety is unknown, though the biosynthetic gene cluster have been proposed.

dTDP-L-Rha biosynthesis, Glc-1P => dTDP-L-Rha (module M00793, complete in this genome):
1) D-Glucose 1-phosphate => dTDP-glucose. dTTP + D-Glucose 1-phosphate <=> Diphosphate + dTDP-glucose (R02328, EC 2.7.7.24). Catalysed by glucose-1-phosphate thymidylyltransferase: SY83_13160, SY83_07215.
2) dTDP-glucose => dTDP-4-oxo-6-deoxy-D-glucose. dTDP-glucose <=> dTDP-4-oxo-6-deoxy-D-glucose + H2O (R06513, EC 4.2.1.46). Catalysed by dTDP-glucose 4,6-dehydratase: SY83_13170.
3) dTDP-4-oxo-6-deoxy-D-glucose <=> dTDP-4-dehydro-beta-L-rhamnose (R06514, EC 5.1.3.13). Catalysed by dTDP-4-dehydrorhamnose 3,5-epimerase: SY83_13165.
4) dTDP-4-dehydro-beta-L-rhamnose => dTDP-L-rhamnose. dTDP-L-rhamnose + NADP+ <=> dTDP-4-dehydro-beta-L-rhamnose + NADPH + H+ (R02777, EC 1.1.1.133). Catalysed by dTDP-4-dehydrorhamnose reductase: SY83_13175, SY83_07095.

Further reactions:
D-Glucose 1-phosphate <=> D-Glucose 6-phosphate (R08639, EC 5.4.2.2). Catalysed by phosphoglucomutase: SY83_10855.
1D-myo-Inositol 3-phosphate => myo-Inositol. 1D-myo-Inositol 3-phosphate + H2O <=> myo-Inositol + Orthophosphate (R01187, EC 3.1.3.25). Catalysed by myo-inositol-1(or 4)-monophosphatase: SY83_19640, SY83_02660.
myo-Inositol => 2,4,6/3,5-Pentahydroxycyclohexanone. myo-Inositol + NAD+ <=> 2,4,6/3,5-Pentahydroxycyclohexanone + NADH + H+ (R01183, EC 1.1.1.18). Catalysed by myo-inositol 2-dehydrogenase / D-chiro-inositol 1-dehydrogenase: SY83_05985, SY83_02090.
D-Glucose => D-Glucose 6-phosphate. ATP + D-Glucose <=> ADP + D-Glucose 6-phosphate (R00299, EC 2.7.1.2). Catalysed by glucokinase: SY83_17640, SY83_11800.

Compounds on the reference map, across all species:
D-Glucose; D-Glucose 6-phosphate; D-Glucose 1-phosphate; myo-Inositol; Streptomycin; dTDP-4-dehydro-beta-L-rhamnose; 2,4,6/3,5-Pentahydroxycyclohexanone; dTDP-glucose; Streptidine 6-phosphate; Streptomycin 6-phosphate; 1-Amino-1-deoxy-scyllo-inositol; Dihydrostreptomycin 6-phosphate; 1-Amino-1-deoxy-scyllo-inositol 4-phosphate; 1-Guanidino-1-deoxy-scyllo-inositol 4-phosphate; 1D-1-Guanidino-3-amino-1,3-dideoxy-scyllo-inositol; dTDP-L-rhamnose; dTDP-L-dihydrostreptose; 1D-myo-Inositol 3-phosphate; 1-Guanidino-1-deoxy-scyllo-inositol; 1D-1-Guanidino-1-deoxy-3-dehydro-scyllo-inositol; O-(1->4)-alpha-L-Dihydrostreptosyl-streptidine 6-phosphate; NDP-N-methyl-L-glucosamine; N1-Amidinostreptamine 6-phosphate; dTDP-4-oxo-6-deoxy-D-glucose

Modules complete in this genome:
dTDP-L-Rha biosynthesis, Glc-1P => dTDP-L-Rha (M00793)

Related pathways:
Polyketide sugar unit biosynthesis
